Nucleotide Salvage Pathway in Gemmobacter megaterium DSM 26375
Subsystem of EMBL GEMs Gemmobacter megaterium DSM 26375, a genome-scale metabolic model of Gemmobacter megaterium DSM 26375. It holds 90 reactions and 52 genes.
The model file names no subsystems; reactions are grouped by the subsystem or pathway that their identifiers have in BiGG, VMH, KEGG or MetaCyc, so a group may be only a fragment of its pathway.

- 2',3'-Cyclic UMP + H2O → 3'-UMP + H+ in the periplasm. 2',3'-cyclic-nucleotide phosphodiesterase (UMP) (periplasm) (EC 3.1.4.16), encoded by WP_076529696.1 or WP_083701150.1.
- 3'-UMP + H2O → Phosphate + Uridine in the periplasm. 3'-nucleotidase (UMP) (periplasm) (EC 3.1.3.6), encoded by WP_076529696.1 or WP_083701150.1.
- 2',3'-Cyclic CMP + H2O → 3'-cmp + H+ in the periplasm. 2',3'-cyclic-nucleotide phosphodiesterase (CMP) (periplasm) (EC 3.1.4.16), encoded by WP_076529696.1 or WP_083701150.1.
- 3'-cmp + H2O → Cytidine + Phosphate in the periplasm. 3'-nucleotidase (CMP) (periplasm) (EC 3.1.3.6), encoded by WP_076529696.1 or WP_083701150.1.
- 2',3'-Cyclic AMP + H2O → 3'-AMP + H+ in the periplasm. 2',3'-cyclic-nucleotide phosphodiesterase (AMP) (periplasm) (EC 3.1.4.16), encoded by WP_076529696.1 or WP_083701150.1.
- 3'-AMP + H2O → Adenosine + Phosphate in the periplasm. 3'-nucleotidase (AMP) (periplasm) (EC 3.1.3.6), encoded by WP_076529696.1 or WP_083701150.1.
- 2',3'-Cyclic GMP + H2O → 3'-GMP + H+ in the periplasm. 2',3'-cyclic-nucleotide phosphodiesterase (GMP) (periplasm) (EC 3.1.4.16), encoded by WP_076529696.1 or WP_083701150.1.
- 3'-GMP + H2O → Guanosine + Phosphate in the periplasm. 3'-nucleotidase (GMP) (periplasm) (EC 3.1.3.6), encoded by WP_076529696.1 or WP_083701150.1.
- AMP + ATP ⇌ 2 ADP in the cytosol. Adenylate kinase (EC 2.7.4.3), encoded by WP_076527584.1 or WP_076530048.1.
- AMP + GTP ⇌ ADP + GDP in the cytosol. Adentylate kinase (GTP) (EC 2.7.4.4), encoded by WP_076527584.1 or WP_076530048.1.
- AMP + ITP ⇌ ADP + IDP in the cytosol. Adentylate kinase (ITP), encoded by WP_076527584.1 or WP_076530048.1.
- ATP → CAMP + Diphosphate in the cytosol. Adenylate cyclase (EC 4.6.1.1), no gene assigned.
- CAMP + H2O → AMP + H+ in the cytosol. 3',5'-cyclic-nucleotide phosphodiesterase (EC 3.1.4.53), encoded by WP_076530537.1 or WP_076533067.1.
- AMP + H2O → Adenine + Alpha-D-Ribose 5-phosphate in the cytosol. AMP nucleosidase (EC 3.2.2.4), encoded by WP_076531995.1.
- Adenine + H+ + H2O → Hypoxanthine + Ammonium in the cytosol. Adenine deaminase (EC 3.5.4.2), encoded by WP_076528318.1.
- H2O + Hypoxanthine + Nicotinamide adenine dinucleotide → H+ + Nicotinamide adenine dinucleotide - reduced + Xanthine in the cytosol. Hypoxanthine dehydrogenase (EC 1.17.1.4), encoded by WP_076528349.1 or WP_076531541.1 or (WP_076528132.1 and WP_076528134.1).
- Phosphate + Xanthosine ⇌ Alpha-D-Ribose 1-phosphate + Xanthine in the cytosol. Purine-nucleoside phosphorylase (Xanthosine) (EC 2.4.2.1), encoded by WP_076529659.1 or WP_076533072.1.
- Adenosine + Phosphate ⇌ Adenine + Alpha-D-Ribose 1-phosphate in the cytosol. Purine-nucleoside phosphorylase (Adenosine) (EC 2.4.2.1), encoded by WP_076529659.1 or WP_076533072.1.
- Deoxyadenosine + Phosphate ⇌ 2-Deoxy-D-ribose 1-phosphate + Adenine in the cytosol. Purine-nucleoside phosphorylase (Deoxyadenosine) (EC 2.4.2.1), encoded by WP_076529659.1 or WP_076533072.1.
- Deoxyuridine + Phosphate ⇌ 2-Deoxy-D-ribose 1-phosphate + Uracil in the cytosol. Deoxyuridine phosphorylase (EC 2.4.2.4), encoded by WP_076529531.1 or WP_076529659.1.
- Deoxyguanosine + Phosphate ⇌ 2-Deoxy-D-ribose 1-phosphate + Guanine in the cytosol. Purine-nucleoside phosphorylase (Deoxyguanosine) (EC 2.4.2.4), encoded by WP_076529659.1 or WP_076533072.1.
- Deoxyinosine + Phosphate ⇌ 2-Deoxy-D-ribose 1-phosphate + Hypoxanthine in the cytosol. Purine-nucleoside phosphorylase (Deoxyinosine) (EC 2.4.2.4), encoded by WP_076529659.1 or WP_076533072.1.
- Phosphate + Thymidine ⇌ 2-Deoxy-D-ribose 1-phosphate + Thymine in the cytosol. Thymidine phosphorylase (EC 2.4.2.4), encoded by WP_076529531.1.
- Hypoxanthine + 5-Phospho-alpha-D-ribose 1-diphosphate → IMP + Diphosphate in the cytosol. Hypoxanthine phosphoribosyltransferase (Hypoxanthine) (EC 2.4.2.8), encoded by WP_076528411.1 or WP_076533992.1.
- Inosine + Phosphate ⇌ Hypoxanthine + Alpha-D-Ribose 1-phosphate in the cytosol. Purine-nucleoside phosphorylase (Inosine) (EC 2.4.2.15), encoded by WP_076529659.1 or WP_076533072.1.
- Guanosine + Phosphate ⇌ Guanine + Alpha-D-Ribose 1-phosphate in the cytosol. Purine-nucleoside phosphorylase (Guanosine) (EC 2.4.2.15), encoded by WP_076529659.1 or WP_076533072.1.
- Guanine + H+ + H2O → Ammonium + Xanthine in the cytosol. Guanine deaminase (EC 3.5.4.3), encoded by WP_076529082.1.
- H2O + Nicotinamide adenine dinucleotide + Xanthine → H+ + Nicotinamide adenine dinucleotide - reduced + Urate in the cytosol. Xanthine dehydrogenase (EC 1.17.1.4), encoded by WP_076528349.1 or WP_076531541.1 or (WP_076528132.1 and WP_076528134.1).
- 5-Phospho-alpha-D-ribose 1-diphosphate + Xanthine → Diphosphate + Xanthosine 5'-phosphate in the cytosol. Xanthine phosphoribosyltransferase (EC 2.4.2.8), encoded by WP_076533992.1.
- H2O + Xanthosine 5'-phosphate → Phosphate + Xanthosine in the cytosol. 5'-nucleotidase (XMP) (EC 3.1.3.5), encoded by WP_076529696.1.
- H2O + Xanthosine → D-Ribose + Xanthine in the cytosol. Xanthosine hydrolase (EC 3.2.2.1), encoded by WP_076532074.1.
- Guanine + 5-Phospho-alpha-D-ribose 1-diphosphate → GMP + Diphosphate in the cytosol. Guanine phosphoribosyltransferase (EC 2.4.2.8), encoded by WP_076528411.1 or WP_076533992.1.
- ATP + GMP ⇌ ADP + GDP in the cytosol. Guanylate kinase (GMP:ATP) (EC 2.7.4.8), encoded by WP_076528248.1 or WP_076531376.1.
- GMP + H2O → Guanosine + Phosphate in the cytosol. 5'-nucleotidase (GMP) (EC 3.1.3.5), encoded by WP_076529696.1.
- 5-Phospho-alpha-D-ribose 1-diphosphate + Uracil → Diphosphate + UMP in the cytosol. Uracil phosphoribosyltransferase (EC 2.4.2.9), encoded by WP_076529528.1.
- H2O + UMP → Phosphate + Uridine in the cytosol. 5'-nucleotidase (UMP) (EC 3.1.3.5), encoded by WP_076529696.1.
- ATP + UMP ⇌ ADP + UDP in the cytosol. UMP kinase (EC 2.7.4.4), encoded by WP_076529410.1 or WP_076531288.1.
- Cytosine + H+ + H2O → Ammonium + Uracil in the cytosol. Cytosine deaminase (EC 3.5.4.1), encoded by WP_076530875.1 or WP_076531261.1 or WP_076531509.1.
- ATP + CMP ⇌ ADP + CDP in the cytosol. Cytidylate kinase (CMP) (EC 2.7.4.25), encoded by WP_076529410.1.
- ATP + CDP ⇌ ADP + CTP in the cytosol. Nucleoside-diphosphate kinase (ATP:CDP) (EC 2.7.4.6), encoded by WP_076529123.1 or WP_076530048.1.
- CTP + H2O → CMP + H+ + Diphosphate in the cytosol. Nucleoside triphosphate pyrophosphorylase (ctp) (EC 3.6.1.8), encoded by WP_076528256.1 or WP_076531565.1 or WP_076533077.1.
- CDP + Reduced thioredoxin → DCDP + H2O + Oxidized thioredoxin in the cytosol. Ribonucleoside-diphosphate reductase (CDP) (EC 1.17.4.1), encoded by WP_076529057.1 or WP_076529727.1 or WP_076529863.1 or WP_076532653.1 or (WP_076532612.1 and WP_076532614.1).
- ATP + DCMP ⇌ ADP + DCDP in the cytosol. Cytidylate kinase (dCMP) (EC 2.7.4.25), encoded by WP_076529410.1.
- ATP + DCDP ⇌ ADP + DCTP in the cytosol. Nucleoside-diphosphate kinase (ATP:dCDP) (EC 2.7.4.6), encoded by WP_076529123.1 or WP_076530048.1.
- DCTP + H2O → DCMP + H+ + Diphosphate in the cytosol. Nucleoside triphosphate pyrophosphorylase (dctp) (EC 3.6.1.65), encoded by WP_076528256.1 or WP_076531565.1 or WP_076533077.1.
- DCMP + H2O → Deoxycytidine + Phosphate in the cytosol. 5'-nucleotidase (dCMP) (EC 3.1.3.89), encoded by WP_076529696.1.
- Deoxycytidine + H+ + H2O → Deoxyuridine + Ammonium in the cytosol. Deoxycytidine deaminase (EC 3.5.4.5), encoded by WP_076529532.1.
- ATP + Deoxyuridine → ADP + DUMP + H+ in the cytosol. Deoxyuridine kinase (ATP:Deoxyuridine) (EC 2.7.1.21), encoded by WP_076533212.1.
- DUMP + H2O → Deoxyuridine + Phosphate in the cytosol. 5'-nucleotidase (dUMP) (EC 3.1.3.89), encoded by WP_076529696.1.
- ATP + DUMP ⇌ ADP + DUDP in the cytosol. Uridylate kinase (dUMP) (EC 2.7.4.9), encoded by WP_076531288.1.
- ATP + DUDP ⇌ ADP + DUTP in the cytosol. Nucleoside-diphosphate kinase (ATP:dUDP) (EC 2.7.4.6), encoded by WP_076529123.1 or WP_076530048.1.
- DUTP + H2O → DUMP + H+ + Diphosphate in the cytosol. DUTP diphosphatase (EC 3.6.1.23), encoded by WP_076529748.1.
- CDP + Glutaredoxin (reduced) → DCDP + Glutaredoxin (oxidized) + H2O in the cytosol. Ribonucleoside-diphosphate reductase (CDP) (glutaredoxin), encoded by WP_076532281.1 and WP_076532612.1 and WP_076532614.1.
- 2 GTP → 2 Diphosphate + Cyclic diguanosine monophosphate in the cytosol. Diguanylate cyclase, encoded by WP_076528176.1 or WP_076529565.1 or WP_076531910.1 or WP_076531913.1 or WP_076533067.1 or WP_083701298.1.
- GTP + H+ + H2O → Ammonium + XTP in the cytosol. GTP amine hydrolysis (spontaneous), spontaneous (no gene).
- H2O + XTP → H+ + Diphosphate + Xanthosine 5'-phosphate in the cytosol. Nucleoside triphosphate pyrophosphorylase (xtp) (EC 3.6.1.66), encoded by WP_076532426.1.
- H2O + 5-Phosphoguanylyl(3->5)guanosine → 2 GMP + H+ in the cytosol. Linear diguanylate phosphodiesterase, no gene assigned.
- ATP + GDP ⇌ ADP + GTP in the cytosol. Nucleoside-diphosphate kinase (ATP:GDP) (EC 2.7.4.6), encoded by WP_076529123.1 or WP_076530048.1.
- ATP + UDP ⇌ ADP + UTP in the cytosol. Nucleoside-diphosphate kinase (ATP:UDP) (EC 2.7.4.6), encoded by WP_076529123.1 or WP_076530048.1.
- H2O + UTP → H+ + Diphosphate + UMP in the cytosol. Nucleoside triphosphate pyrophosphorylase (utp) (EC 3.6.1.8), encoded by WP_076528256.1.
- ATP + H+ + Nicotinate D-ribonucleotide ⇌ Deamino-NAD+ + Diphosphate in the cytosol. Nicotinate-nucleotide adenylyltransferase (EC 2.7.7.18), encoded by WP_076529077.1.
- CMP + H2O → Cytidine + Phosphate in the cytosol. 5'-nucleotidase (CMP) (EC 3.1.3.91), encoded by WP_076529696.1.
- Cytidine + H+ + H2O → Ammonium + Uridine in the cytosol. Cytidine deaminase (EC 3.5.4.5), encoded by WP_076529532.1.
- AMP + H2O → Adenosine + Phosphate in the cytosol. 5'-nucleotidase (AMP) (EC 3.1.3.5), encoded by WP_076529696.1.
- Adenosine + H+ + H2O → Inosine + Ammonium in the cytosol. Adenosine deaminase (EC 3.5.4.4), encoded by WP_076529529.1.
- H2O + Inosine → Hypoxanthine + D-Ribose in the cytosol. Inosine hydrolase (EC 3.2.2.8), encoded by WP_076532074.1.
- Adenosine + ATP → ADP + AMP + H+ in the cytosol. Adenosine kinase (EC 2.7.1.74), encoded by WP_076530048.1.
- GTP + H2O → GMP + H+ + Diphosphate in the cytosol. Nucleoside triphosphate pyrophosphorylase (gtp) (EC 3.6.1.8), encoded by WP_076528256.1.
- ATP + H2O → AMP + H+ + Diphosphate in the cytosol. Nucleoside triphosphate pyrophosphorylase (atp) (EC 3.6.1.8), encoded by WP_076528256.1.
- ADP + Reduced thioredoxin → DADP + H2O + Oxidized thioredoxin in the cytosol. Ribonucleoside-diphosphate reductase (ADP) (EC 1.17.4.1), encoded by WP_076529057.1 or WP_076529727.1 or WP_076529863.1 or WP_076532653.1.
- ATP + DAMP ⇌ ADP + DADP in the cytosol. Deoxyadenylate kinase (EC 2.7.4.3), encoded by WP_076527584.1 or WP_076529569.1 or WP_076530048.1.
- ATP + DADP ⇌ ADP + DATP in the cytosol. Nucleoside-diphosphate kinase (ATP:dADP) (EC 2.7.4.6), encoded by WP_076529123.1 or WP_076530048.1.
- DATP + H2O → DAMP + H+ + Diphosphate in the cytosol. Nucleoside triphosphate pyrophosphorylase (datp) (EC 3.6.1.19), encoded by WP_076528256.1.
- DAMP + H2O → Deoxyadenosine + Phosphate in the cytosol. 5'-nucleotidase (dAMP) (EC 3.1.3.89), encoded by WP_076529696.1.
- Deoxyadenosine + H+ + H2O → Deoxyinosine + Ammonium in the cytosol. Deoxyadenosine deaminase (EC 3.5.4.4), encoded by WP_076529529.1.
- ADP + Glutaredoxin (reduced) → DADP + Glutaredoxin (oxidized) + H2O in the cytosol. Ribonucleoside-diphosphate reductase (ADP) (glutaredoxin), encoded by WP_076532281.1 and WP_076532612.1 and WP_076532614.1.
- GDP + Reduced thioredoxin → DGDP + H2O + Oxidized thioredoxin in the cytosol. Ribonucleoside-diphosphate reductase (GDP) (EC 1.17.4.1), encoded by WP_076529057.1 or WP_076529727.1 or WP_076529863.1 or WP_076532653.1 or (WP_076532612.1 and WP_076532614.1).
- ATP + DGMP ⇌ ADP + DGDP in the cytosol. Deoxyguanylate kinase (dGMP:ATP) (EC 2.7.4.8), encoded by WP_076528248.1 or WP_076531376.1.
- ATP + DGDP ⇌ ADP + DGTP in the cytosol. Nucleoside-diphosphate kinase (ATP:dGDP) (EC 2.7.4.6), encoded by WP_076529123.1 or WP_076530048.1.
- DGTP + H2O → DGMP + H+ + Diphosphate in the cytosol. Nucleoside triphosphate pyrophosphorylase (dgtp) (EC 3.6.1.19), encoded by WP_076528256.1.
- DGMP + H2O → Deoxyguanosine + Phosphate in the cytosol. 5'-nucleotidase (dGMP) (EC 3.1.3.89), encoded by WP_076529696.1.
- DGTP + H2O → Deoxyguanosine + Inorganic triphosphate in the cytosol. Nucleoside triphosphate tripolyhydrolase (EC 3.1.5.1), encoded by WP_076527824.1.
- GDP + Glutaredoxin (reduced) → DGDP + Glutaredoxin (oxidized) + H2O in the cytosol. Ribonucleoside-diphosphate reductase (GDP) (glutaredoxin), encoded by WP_076532281.1 and WP_076532612.1 and WP_076532614.1.
- Reduced thioredoxin + UDP → DUDP + H2O + Oxidized thioredoxin in the cytosol. Ribonucleoside-diphosphate reductase (UDP) (EC 1.17.4.1), encoded by WP_076529057.1 or WP_076529727.1 or WP_076529863.1 or WP_076532653.1.
- Glutaredoxin (reduced) + UDP → DUDP + Glutaredoxin (oxidized) + H2O in the cytosol. Ribonucleoside-diphosphate reductase (UDP) (glutaredoxin), encoded by WP_076532281.1 and WP_076532612.1 and WP_076532614.1.
- ATP + DTMP ⇌ ADP + DTDP in the cytosol. DTMP kinase (EC 2.7.4.9), encoded by WP_083701107.1.
- ATP + DTDP ⇌ ADP + DTTP in the cytosol. Nucleoside-diphosphate kinase (ATP:dTDP) (EC 2.7.4.6), encoded by WP_076529123.1 or WP_076530048.1.
- DTTP + H2O → DTMP + H+ + Diphosphate in the cytosol. Nucleoside triphosphate pyrophosphorylase (dttp) (EC 3.6.1.19), encoded by WP_076528256.1.
- DTMP + H2O → Phosphate + Thymidine in the cytosol. 5'-nucleotidase (dTMP) (EC 3.1.3.89), encoded by WP_076529696.1.
- ATP + Thymidine → ADP + DTMP + H+ in the cytosol. Thymidine kinase (ATP:thymidine) (EC 2.7.1.21), encoded by WP_076533212.1.

Genes: WP_076529696.1, WP_083701150.1, WP_076529529.1, WP_076528318.1, WP_076527584.1, WP_076530048.1, WP_076531995.1, WP_076530875.1, WP_076531261.1, WP_076531509.1, WP_076529532.1, WP_076529410.1, WP_076529569.1, WP_076528248.1, WP_076531376.1, WP_076528176.1, WP_076529565.1, WP_076531910.1, WP_076531913.1, WP_076533067.1, WP_083701298.1, WP_083701107.1, WP_076533212.1, WP_076529531.1, WP_076529659.1, WP_076529748.1, WP_076529082.1, WP_076528411.1, WP_076533992.1, WP_076528349.1, WP_076531541.1, WP_076528132.1, WP_076528134.1, WP_076532074.1, WP_076529123.1, WP_076529077.1, WP_076528256.1, WP_076532426.1, WP_076531565.1, WP_076533077.1, WP_076527824.1, WP_076530537.1, WP_076533072.1, WP_076529057.1, WP_076529727.1, WP_076529863.1, WP_076532653.1, WP_076532281.1, WP_076532612.1, WP_076532614.1, WP_076531288.1, WP_076529528.1